Organism: Aquilegia oxysepala
Source: MapMan bin assignment (PLAZA 5.0)

Genes assigned to this bin (2):
- Aqoxy6G00927
- Aqoxy1G00633

MapMan bin: Protein biosynthesis > translation elongation > eEF2 mRNA-translocation factor activity > regulatory eEF2 diphthamide-modification > diphthamide biosynthesis chaperone (DPH3)
Identifier: 17.5.2.2.3
Parent bin: Protein biosynthesis > translation elongation > eEF2 mRNA-translocation factor activity > regulatory eEF2 diphthamide-modification
